Organism: Trochodendron aralioides
Source: MapMan bin assignment (PLAZA 5.0)

Genes assigned to this bin (2):
- TAR633G2407
- TAR636G3245

MapMan bin: Coenzyme metabolism > iron-sulfur cluster assembly machinery > mitochondrial ISC system > transfer phase > scaffold protein (NFU4/5)
Identifier: 7.11.2.2.2
Parent bin: Coenzyme metabolism > iron-sulfur cluster assembly machinery > mitochondrial ISC system > transfer phase
